Fatty acid elongation (even-chain) in Heterocephalus glaber
Subsystem of 10181 (GEMsforTrophicLevels), a genome-scale metabolic model of Heterocephalus glaber. It holds 20 reactions and 17 genes.

1. Very-Long-Chain 3-Oxoacyl Coenzyme A Synthase (HMR_2190), EC 2.3.1.199
   H+ + malonyl-CoA + palmitoyl-CoA => 3-oxooctadecanoyl-CoA + CO2 + CoA  (cytosol)
   Genes: Elovl6 or Elovl4 or Elovl5 or Elovl3 or Elovl1 or Elovl2 or Elovl7
   Evidence: PMID 16564093, 19505953, 17583696, 12032166, 11567032

2. HMR_2191, EC 1.1.1.330
   3-oxooctadecanoyl-CoA + H+ + NADPH => 3-hydroxyoctadecanoyl-CoA + NADP+  (cytosol)
   Genes: Hsd17b12
   Evidence: PMID 10479480, 12482854

3. Very-Long-Chain (3R)-3-Hydroxyacyl Coenzyme A Dehydratase (HMR_2193), EC 4.2.1.134
   3-hydroxyoctadecanoyl-CoA => (2E)-octadecenoyl-CoA + H2O  (cytosol)
   Genes: Hacd2 or ENSHGLG00000002802 or Hacd1 or Hacd3 or Higd2a or Hacd4
   Evidence: PMID 16564093, 4379659

4. HMR_2194, EC 1.3.1.93
   (2E)-octadecenoyl-CoA + H+ + NADPH => NADP+ + stearoyl-CoA  (cytosol)
   Genes: ENSHGLG00000001103 or Tecrl or Tecr
   Evidence: PMID 12482854, 10479480

5. HMR_2201, EC 2.3.1.199
   H+ + malonyl-CoA + stearoyl-CoA => 3-oxoeicosanoyl-CoA + CO2 + CoA  (cytosol)
   Genes: Elovl6 or Elovl4 or Elovl5 or Elovl3 or Elovl1 or Elovl2 or Elovl7
   Evidence: PMID 10479480

6. HMR_2202, EC 1.1.1.330
   3-oxoeicosanoyl-CoA + H+ + NADPH => 3-hydroxyeicosanoyl-CoA + NADP+  (cytosol)
   Genes: Hsd17b12
   Evidence: PMID 10479480

7. HMR_2203, EC 4.2.1.134
   3-hydroxyeicosanoyl-CoA => (2E)-eicosenoyl-CoA + H2O  (cytosol)
   Genes: Hacd2 or ENSHGLG00000002802 or Hacd1 or Hacd3 or Higd2a or Hacd4
   Evidence: PMID 10479480

8. HMR_2204, EC 1.3.1.93
   (2E)-eicosenoyl-CoA + H+ + NADPH => eicosanoyl-CoA + NADP+  (cytosol)
   Genes: ENSHGLG00000001103 or Tecrl or Tecr
   Evidence: PMID 10479480

9. HMR_2205, EC 2.3.1.199
   eicosanoyl-CoA + H+ + malonyl-CoA => 3-oxodocosanoyl-CoA + CO2 + CoA  (cytosol)
   Genes: Elovl6 or Elovl4 or Elovl5 or Elovl3 or Elovl1 or Elovl2 or Elovl7
   Evidence: PMID 10479480, 19826053

10. HMR_2208, EC 1.1.1.330
   3-oxodocosanoyl-CoA + H+ + NADPH => 3-hydroxydocosanoyl-CoA + NADP+  (cytosol)
   Genes: Hsd17b12
   Evidence: PMID 10479480

11. HMR_2209, EC 4.2.1.134
   3-hydroxydocosanoyl-CoA => (2E)-docosenoyl-CoA + H2O  (cytosol)
   Genes: Hacd2 or ENSHGLG00000002802 or Hacd1 or Hacd3 or Higd2a or Hacd4
   Evidence: PMID 10479480

12. Very-Long-Chain Enoyl Coenzyme A Reductase (HMR_2210), EC 1.3.1.93
   (2E)-docosenoyl-CoA + H+ + NADPH => docosanoyl-CoA + NADP+  (cytosol)
   Genes: ENSHGLG00000001103 or Tecrl or Tecr
   Evidence: PMID 10479480

13. Very-Long-Chain 3-Oxoacyl Coenzyme A Synthase (HMR_2211), EC 2.3.1.199
   docosanoyl-CoA + H+ + malonyl-CoA => 3-oxotetracosanoyl-CoA + CO2 + CoA  (cytosol)
   Genes: Elovl6 or Elovl4 or Elovl5 or Elovl3 or Elovl1 or Elovl2 or Elovl7
   Evidence: PMID 10479480

14. HMR_2212, EC 1.1.1.330
   3-oxotetracosanoyl-CoA + H+ + NADPH => 3-hydroxytetracosanoyl-CoA + NADP+  (cytosol)
   Genes: Hsd17b12
   Evidence: PMID 10479480

15. HMR_2213, EC 4.2.1.134
   3-hydroxytetracosanoyl-CoA => (2E)-tetracosenoyl-CoA + H2O  (cytosol)
   Genes: Hacd2 or ENSHGLG00000002802 or Hacd1 or Hacd3 or Higd2a or Hacd4
   Evidence: PMID 10479480

16. HMR_2214, EC 1.3.1.93
   (2E)-tetracosenoyl-CoA + H+ + NADPH => NADP+ + tetracosanoyl-CoA  (cytosol)
   Genes: ENSHGLG00000001103 or Tecrl or Tecr
   Evidence: PMID 10479480

17. Very-Long-Chain 3-Oxoacyl Coenzyme A Synthase (HMR_2215), EC 2.3.1.199
   H+ + malonyl-CoA + tetracosanoyl-CoA => 3-oxohexacosanoyl-CoA + CO2 + CoA  (cytosol)
   Genes: Elovl6 or Elovl4 or Elovl5 or Elovl3 or Elovl1 or Elovl2 or Elovl7
   Evidence: PMID 18728184, 16036915

18. Very-Long-Chain 3-Oxoacyl Coenzyme A Reductase (HMR_2217), EC 1.1.1.330
   3-oxohexacosanoyl-CoA + H+ + NADPH => 3-hydroxyhexacosanoyl-CoA + NADP+  (cytosol)
   Genes: Hsd17b12

19. Very-Long-Chain (3R)-3-Hydroxyacyl Coenzyme A Dehydratase (HMR_2218), EC 4.2.1.134
   3-hydroxyhexacosanoyl-CoA => (2E)-hexacosenoyl-CoA + H2O  (cytosol)
   Genes: Hacd2 or ENSHGLG00000002802 or Hacd1 or Hacd3 or Higd2a or Hacd4

20. Very-Long-Chain Enoyl Coenzyme A Reductase (HMR_2219), EC 1.3.1.93
   (2E)-hexacosenoyl-CoA + H+ + NADPH => hexacosanoyl-CoA + NADP+  (cytosol)
   Genes: ENSHGLG00000001103 or Tecrl or Tecr

Genes: Elovl6, Elovl4, Elovl5, Elovl3, Elovl1, Elovl2, Elovl7, Hsd17b12, Hacd2, ENSHGLG00000002802, Hacd1, Hacd3, Higd2a, Hacd4, ENSHGLG00000001103, Tecrl, Tecr